One subsystem of EMBL GEMs Vibrio litoralis DSM 17657, a genome-scale metabolic model of Vibrio litoralis DSM 17657: 24 reactions and 27 genes.
The model file names no subsystems; reactions are grouped by the subsystem or pathway that their identifiers have in BiGG, VMH, KEGG or MetaCyc, so a group may be only a fragment of its pathway.

1. Phosphoribosylaminoimidazole carboxylase (mutase rxn), EC 5.4.99.18
   5-amino-1-(5-phospho-D-ribosyl)imidazole-4-carboxylate <-> 5-phosphoribosyl-5-carboxyaminoimidazole  (cytosol)
   Genes: WP_027695026.1

2. Aspartate carbamoyltransferase, EC 2.1.3.2
   L-Aspartate + Carbamoyl phosphate -> N-Carbamoyl-L-aspartate + H+ + Phosphate  (cytosol)
   Genes: WP_027697715.1 or (WP_027697715.1 and WP_027697716.1)

3. Dihydroorotase, EC 3.5.2.3
   (S)-Dihydroorotate + H2O <-> N-Carbamoyl-L-aspartate + H+  (cytosol)
   Genes: WP_027695341.1 or WP_027695562.1

4. CTP synthase (glutamine), EC 6.3.4.2
   ATP + L-Glutamine + H2O + UTP -> ADP + CTP + L-Glutamate + 2 H+ + Phosphate  (cytosol)
   Genes: WP_027697644.1

5. Dihydoorotic acid dehydrogenase (quinone8)
   (S)-Dihydroorotate + Ubiquinone-8 -> Orotate + Ubiquinol-8  (cytosol)
   Genes: WP_027695901.1

6. Orotate phosphoribosyltransferase, EC 2.4.2.10
   Orotidine 5'-phosphate + Diphosphate <-> Orotate + 5-Phospho-alpha-D-ribose 1-diphosphate  (cytosol)
   Genes: WP_027696475.1

7. Glutamine phosphoribosyldiphosphate amidotransferase, EC 2.4.2.14
   L-Glutamine + H2O + 5-Phospho-alpha-D-ribose 1-diphosphate -> L-Glutamate + Diphosphate + 5-Phospho-beta-D-ribosylamine  (cytosol)
   Genes: WP_027697396.1

8. Phosphoribosylglycinamide synthase, EC 6.3.4.13
   ATP + Glycine + 5-Phospho-beta-D-ribosylamine <-> ADP + N1-(5-Phospho-D-ribosyl)glycinamide + H+ + Phosphate  (cytosol)
   Genes: WP_027695365.1

9. Phosphoribosylglycinamide formyltransferase, EC 2.1.2.2
   10-Formyltetrahydrofolate + N1-(5-Phospho-D-ribosyl)glycinamide <-> N2-Formyl-N1-(5-phospho-D-ribosyl)glycinamide + H+ + 5,6,7,8-Tetrahydrofolate  (cytosol)
   Genes: WP_038150119.1

10. Phosphoribosylformylglycinamidine synthase, EC 6.3.5.3
   ATP + N2-Formyl-N1-(5-phospho-D-ribosyl)glycinamide + L-Glutamine + H2O -> ADP + 2-(Formamido)-N1-(5-phospho-D-ribosyl)acetamidine + L-Glutamate + H+ + Phosphate  (cytosol)
   Genes: WP_027696848.1

11. Phosphoribosylaminoimidazole synthase, EC 6.3.3.1
   ATP + 2-(Formamido)-N1-(5-phospho-D-ribosyl)acetamidine -> ADP + 5-amino-1-(5-phospho-D-ribosyl)imidazole + 2 H+ + Phosphate  (cytosol)
   Genes: WP_027696935.1

12. Phosphoribosylaminoimidazole carboxylase, EC 6.3.4.18
   5-amino-1-(5-phospho-D-ribosyl)imidazole + ATP + Bicarbonate -> 5-phosphoribosyl-5-carboxyaminoimidazole + ADP + H+ + Phosphate  (cytosol)
   Genes: WP_027695027.1

13. Phosphoribosylaminoimidazolecarboxamide formyltransferase, EC 2.1.2.3
   10-Formyltetrahydrofolate + 5-Amino-1-(5-Phospho-D-ribosyl)imidazole-4-carboxamide <-> 5-Formamido-1-(5-phospho-D-ribosyl)imidazole-4-carboxamide + 5,6,7,8-Tetrahydrofolate  (cytosol)
   Genes: WP_027695364.1

14. IMP cyclohydrolase, EC 3.5.4.10
   H2O + IMP <-> 5-Formamido-1-(5-phospho-D-ribosyl)imidazole-4-carboxamide  (cytosol)
   Genes: WP_027695364.1

15. GAR transformylase-T, EC 2.1.2.-
   ATP + Formate + N1-(5-Phospho-D-ribosyl)glycinamide -> ADP + N2-Formyl-N1-(5-phospho-D-ribosyl)glycinamide + H+ + Phosphate  (cytosol)
   Genes: WP_027697328.1

16. Dihydroorotic acid (menaquinone-8)
   (S)-Dihydroorotate + Menaquinone 8 -> Menaquinol 8 + Orotate  (cytosol)
   Genes: WP_027695901.1

17. Orotidine-5'-phosphate decarboxylase, EC 4.1.1.23
   H+ + Orotidine 5'-phosphate -> CO2 + UMP  (cytosol)
   Genes: WP_027696117.1

18. Phosphoribosylaminoimidazolesuccinocarboxamide synthase, EC 6.3.2.6
   5-amino-1-(5-phospho-D-ribosyl)imidazole-4-carboxylate + L-Aspartate + ATP -> (S)-2-[5-Amino-1-(5-phospho-D-ribosyl)imidazole-4-carboxamido]succinate + ADP + H+ + Phosphate  (cytosol)
   Genes: WP_027695233.1

19. Adenylosuccinate lyase, EC 4.3.2.2
   (S)-2-[5-Amino-1-(5-phospho-D-ribosyl)imidazole-4-carboxamido]succinate <-> 5-Amino-1-(5-Phospho-D-ribosyl)imidazole-4-carboxamide + Fumarate  (cytosol)
   Genes: WP_027695126.1 or WP_027696133.1

20. Adenylsuccinate lyase, EC 4.3.2.2
   N6-(1,2-Dicarboxyethyl)-AMP <-> AMP + Fumarate  (cytosol)
   Genes: WP_027695126.1 or WP_027696133.1

21. Adenylosuccinate synthase, EC 6.3.4.4
   L-Aspartate + GTP + IMP -> N6-(1,2-Dicarboxyethyl)-AMP + GDP + 2 H+ + Phosphate  (cytosol)
   Genes: WP_027695335.1 or WP_027695397.1

22. GMP reductase, EC 1.7.1.7
   GMP + 2 H+ + Nicotinamide adenine dinucleotide phosphate - reduced -> IMP + Nicotinamide adenine dinucleotide phosphate + Ammonium  (cytosol)
   Genes: WP_027695251.1

23. IMP dehydrogenase, EC 1.1.1.205
   H2O + IMP + Nicotinamide adenine dinucleotide -> H+ + Nicotinamide adenine dinucleotide - reduced + Xanthosine 5'-phosphate  (cytosol)
   Genes: WP_027696602.1 or WP_027696785.1 or WP_038149489.1

24. GMP synthase, EC 6.3.5.2
   ATP + L-Glutamine + H2O + Xanthosine 5'-phosphate -> AMP + L-Glutamate + GMP + 2 H+ + Diphosphate  (cytosol)
   Genes: WP_027696786.1

Genes: WP_027695126.1, WP_027696133.1, WP_027695335.1, WP_027695397.1, WP_027695364.1, WP_027695027.1, WP_027695026.1, WP_027697715.1, WP_027697716.1, WP_027697644.1, WP_027695901.1, WP_027695341.1, WP_027695562.1, WP_038150119.1, WP_027697328.1, WP_027697396.1, WP_027695251.1, WP_027696786.1, WP_027696602.1, WP_027696785.1, WP_038149489.1, WP_027696117.1, WP_027696475.1, WP_027695365.1, WP_027696935.1, WP_027695233.1, WP_027696848.1

Subsystem: Purine and Pyrimidine Biosynthesis